# Homologous recombination - Mannheimia sp. USDA-ARS-USMARC-1261
KEGG pathway mvr03440
Organism: Mannheimia sp. USDA-ARS-USMARC-1261 (Prokaryotes > Bacteria > other Gammaproteobacteria > Mannheimia)
Genes are placed on KEGG's reference pathway by orthology. The organism may not use every step.
Class: Genetic Information Processing > Replication and repair

Genes
  X781_10680: Single-stranded-DNA-specific exonuclease recJ [K07462; EC 3.1.-.-]
  X781_14030: Single-stranded DNA-binding protein [K03111]
  X781_9380: Single-stranded DNA-binding protein [K03111]
  X781_17660: DNA replication and repair protein recF [K03629]
  X781_10250: DNA repair protein recO [K03584]
  X781_17640: Recombination protein recR [K06187]
  X781_17110: Protein RecA [K03553]
  X781_13330: DNA polymerase I (POL I) [K02335; EC 2.7.7.7]
  X781_16940: Holliday junction DNA helicase motor protein [K03550]
  X781_16950: Holliday junction ATP-dependent DNA helicase RuvB [K03551; EC 5.6.2.4]
  X781_5490: Crossover junction endodeoxyribonuclease RuvC [K01159; EC 3.1.21.10]
  X781_100: ATP-dependent DNA helicase recG [K03655; EC 5.6.2.4]
  X781_15190: Exodeoxyribonuclease V [K03582; EC 3.1.11.5]
  X781_21610: Exodeoxyribonuclease V, gamma subunit [K03583; EC 3.1.11.5]
  X781_6310: Exodeoxyribonuclease V, alpha subunit [K03581; EC 3.1.11.5]
  X781_7210: DNA polymerase III subunit alpha [K02337; EC 2.7.7.7]
  X781_18500: DNA polymerase III subunit beta [K02338; EC 2.7.7.7]
  X781_7740: DNA polymerase III subunit gamma/tau [K02343; EC 2.7.7.7]
  X781_14450: DNA polymerase III subunit delta [K02340; EC 2.7.7.7]
  X781_2270: DNA polymerase III subunit delta [K02341; EC 2.7.7.7]
  X781_18120: DNA polymerase III, epsilon subunit [K02342; EC 2.7.7.7]
  X781_8300: Exonuclease domain in DNA-polymerase alpha and epsilon chain [K02342; EC 2.7.7.7]
  X781_3960: DNA polymerase III subunit chi [K02339; EC 2.7.7.7]
  X781_3680: DNA polymerase III psi subunit protein [K02344; EC 2.7.7.7]
  X781_5960: Primosomal protein N' [K04066; EC 5.6.2.4]
  X781_18150: Primosomal replication protein n [K02686]
